A KEGG organism pathway
Organism: Streptococcus gallolyticus UCN34 (Prokaryotes > Bacteria > Bacilli > Streptococcus)
Derived from the reference map by orthology, which does not show that the pathway is active here.

Reaction sequence 1
1) Ascorbate => L-Ascorbate 6-phosphate. Protein N(pi)-phospho-L-histidine + Ascorbate <=> Protein histidine + L-Ascorbate 6-phosphate (R07671, EC 2.7.1.194). Catalysed by ascorbate PTS system EIIA or EIIAB component: GALLO_2120, GALLO_2125; ascorbate PTS system EIIB component: GALLO_0397, GALLO_2119, GALLO_2126; ascorbate PTS system EIIC component: GALLO_0398, GALLO_2118, GALLO_2127.
2) L-Ascorbate 6-phosphate => 3-Dehydro-L-gulonate 6-phosphate. L-Ascorbate 6-phosphate + H2O <=> 3-Dehydro-L-gulonate 6-phosphate (R07677, EC 3.1.1.-). Catalysed by L-ascorbate 6-phosphate lactonase: GALLO_2113.
3) 3-Dehydro-L-gulonate 6-phosphate => L-Xylulose 5-phosphate. 3-Dehydro-L-gulonate 6-phosphate + H+ <=> L-Xylulose 5-phosphate + CO2 (R07125, EC 4.1.1.85). Catalysed by 3-dehydro-L-gulonate-6-phosphate decarboxylase: GALLO_2124.
4) L-Xylulose 5-phosphate => L-Ribulose 5-phosphate. L-Ribulose 5-phosphate <=> L-Xylulose 5-phosphate (R03244, EC 5.1.3.22). Catalysed by L-ribulose-5-phosphate 3-epimerase: GALLO_2123.
5) L-Ribulose 5-phosphate <=> D-Xylulose 5-phosphate (R05850, EC 5.1.3.4). Catalysed by L-ribulose-5-phosphate 4-epimerase: GALLO_2122.

Compounds on the reference map, across all species
Pyruvate; 2-Oxoglutarate; UDP-glucose; Ascorbate; GDP-mannose; myo-Inositol; UDP-glucuronate; D-Glucuronate; D-Xylulose 5-phosphate; L-Arabinose; D-Galacturonate; 2,5-Dioxopentanoate; L-Arabinonate; 3-Dehydro-L-gulonate; 5-Dehydro-4-deoxy-D-glucarate; 2-Dehydro-3-deoxy-L-arabinonate; L-Gulonate; D-Glucarate; D-Galactarate; L-Gulono-1,4-lactone; Monodehydroascorbate; L-Ribulose 5-phosphate; L-Arabinono-1,4-lactone; L-Galactono-1,4-lactone; 2-Hydroxy-3-oxopropanoate; Threonate; L-Galactose; GDP-L-galactose; D-Glucuronolactone; 3-Dehydro-L-threonate; L-xylo-Hexulonolactone; L-Xylulose 5-phosphate; 2-Dehydro-3-deoxy-D-glucarate; (4R,5S)-4,5,6-Trihydroxy-2,3-dioxohexanoate; D-Glucuronate 1-phosphate; L-Xylonate; L-Lyxonate; Dehydroascorbate; 3-Dehydro-L-gulonate 6-phosphate; L-Gulose; L-Gulose 1-phosphate; GDP-L-gulose; beta-L-Galactose 1-phosphate; L-Galactonate; L-Ascorbate 6-phosphate; D-Galactaro-1,5-lactone; D-Galactaro-1,4-lactone

Name of this pathway: Ascorbate and aldarate metabolism - Streptococcus gallolyticus UCN34
KEGG pathway sga00053
Class: Metabolism > Carbohydrate metabolism

Modules complete in this genome
* Ascorbate degradation, ascorbate => D-xylulose-5P (M00550)
